Drug metabolism - other enzymes in Lachnoanaerobaculum umeaense
Subsystem of 617123.56 (emmamglass/ProbioticsAndWomensHealth), a genome-scale metabolic model of Lachnoanaerobaculum umeaense. It holds 9 reactions and 10 genes.
The model file names no subsystems; reactions are grouped by the subsystem or pathway that their identifiers have in BiGG, VMH, KEGG or MetaCyc, so a group may be only a fragment of its pathway.
Gene identifiers with a prefix, such as sagp:V193_04415, appear to be sequence matches in KEGG and can belong to other species.

- 5'-Deoxy-5-fluorocytidine + H2O + H+ ⇌ Doxifluridine + NH3 in the cytosol. 5'-deoxy-5-fluorocytidine aminohydrolase (EC 3.5.4.5), encoded by sagp:V193_04415 or lua:D4A81_06790 or dau:Daud_2046.
- 5-FU + Ribose 1-phosphate → 5-Fluorouridine + Phosphate in the cytosol. 5-fluorouridine:phosphate alpha-D-ribosyltransferase (EC 2.4.2.3), encoded by lua:D4A81_07655.
- 5-Fluorouridine + ATP ⇌ 5-Fluorouridine monophosphate + ADP + H+ in the cytosol. ATP:5-fluorouridine 5'-phosphotransferase (EC 2.7.1.48), encoded by lua:D4A81_07430.
- 6-Methylmercaptopurine + PRPP ⇌ 6-Methylthioinosine-5'-monophosphate + PPi + H+ in the cytosol. 6-Methylthiopurine 5'-Monophosphate Ribonucleotide:Diphosphate Phospho-D-Ribosyltransferase (EC 2.4.2.8), encoded by lua:D4A81_01140.
- Mercaptopurine + PRPP ⇌ 6-Thioinosine 5'-monophosphate + PPi + H+ in the cytosol. 6-Thioinosine 5'-Monophosphate:Diphosphate Phospho-D-Ribosyltransferase (EC 2.4.2.8), encoded by lua:D4A81_01140.
- 6-Thioinosine 5'-monophosphate + H2O + NAD ⇌ 6-Thioxanthine 5'-monophosphate + NADH + H+ in the cytosol. 6-thioinosine 5'-monophosphate:NAD+ oxidoreductase (EC 1.1.1.205), encoded by ncl:C5F47_08225 or lua:D4A81_03070.
- H2O + ATP + L-Glutamine + 6-Thioxanthine 5'-monophosphate ⇌ 6-Thioguanosine monophosphate + PPi + AMP + L-Glutamate + 3 H+ in the cytosol. 6-Thioxanthine 5'-Monophosphate:L-Glutamine Amido-Ligase (Amp-Forming) (EC 6.3.5.2), encoded by lua:D4A81_09690.
- Thioguanine + PRPP ⇌ 6-Thioguanosine monophosphate + PPi + H+ in the cytosol. 6-Thioguanosine Monophosphate:Diphosphate Phospho-D-Ribosyltransferase (EC 2.4.2.8), encoded by lua:D4A81_01140.
- 5-Fluorodihydrouracil + H2O ⇌ 2-Fluoro-3-ureidopropionic acid + H+ in the cytosol. 5,6-dihydro-5-fluorouracil amidohydrolase (EC 3.5.2.2), encoded by lua:D4A81_10545.